Pentose and glucuronate interconversions - Halalkalicoccus jeotgali
KEGG pathway hje00040
Organism: Halalkalicoccus jeotgali (Prokaryotes > Archaea > Methanobacteriota > Halalkalicoccus)
Derived from the reference map by orthology, which does not show that the pathway is active here.
Class: Metabolism > Carbohydrate metabolism

Reactions
* UDP-glucose <=> UDP-glucuronate. UDP-glucose + H2O + 2 NAD+ <=> UDP-glucuronate + 2 NADH + 2 H+ (R00286, EC 1.1.1.22). Catalysed by UDPglucose 6-dehydrogenase: HacjB3_03390.
* Xylitol <=> D-Xylulose. Xylitol + NAD+ <=> D-Xylulose + NADH + H+ (R01896, EC 1.1.1.14). Catalysed by L-iditol 2-dehydrogenase: HacjB3_02340, HacjB3_19048.
* D-Mannonate <=> 2-Dehydro-3-deoxy-D-gluconate. D-Mannonate <=> 2-Dehydro-3-deoxy-D-gluconate + H2O (R05606, EC 4.2.1.8). Catalysed by mannonate dehydratase: HacjB3_02380.
* D-Altronate => 2-Dehydro-3-deoxy-D-gluconate. D-Altronate <=> 2-Dehydro-3-deoxy-D-gluconate + H2O (R01540, EC 4.2.1.7). Catalysed by altronate dehydratase small subunit: HacjB3_02350; altronate dehydratase large subunit: HacjB3_02345, HacjB3_02355.
* 3-Dehydro-L-gulonate => 3-Dehydro-L-gulonate 6-phosphate. 3-Dehydro-L-gulonate + ATP <=> 3-Dehydro-L-gulonate 6-phosphate + ADP (R07127, EC 2.7.1.53). Catalysed by L-xylulokinase: HacjB3_15846.
* L-Xylulose <=> L-Xylulose 5-phosphate. ATP + L-Xylulose <=> ADP + L-Xylulose 5-phosphate (R01901, EC 2.7.1.53). Catalysed by L-xylulokinase: HacjB3_15846.
* D-Xylose => D-Xylonolactone. D-Xylose + NAD+ <=> D-Xylonolactone + NADH + H+ (R01429, EC 1.1.1.121, 1.1.1.175). Catalysed by D-xylose 1-dehydrogenase (NADP+, D-xylono-1,5-lactone-forming): HacjB3_06200.
* D-Xylonate <=> 2-Dehydro-3-deoxy-D-xylonate. D-Xylonate <=> 2-Dehydro-3-deoxy-D-xylonate + H2O (R02429, EC 4.2.1.82). Catalysed by D-xylonate dehydratase: HacjB3_16131.
* D-Xylose => D-Xylonolactone. D-Xylose + NADP+ <=> D-Xylonolactone + NADPH + H+ (R01430, EC 1.1.1.179). Catalysed by D-xylose 1-dehydrogenase (NADP+, D-xylono-1,5-lactone-forming): HacjB3_06200.
* D-Xylose => D-Xylono-1,4-lactone. D-Xylose + NADP+ <=> D-Xylono-1,4-lactone + NADPH + H+ (R12643, EC 1.1.1.424). Catalysed by D-xylose 1-dehydrogenase (NADP+, D-xylono-1,4-lactone-forming): HacjB3_02295, HacjB3_05780.
* 4-Deoxy-L-threo-hex-4-enopyranuronate <=> 5-Dehydro-4-deoxy-D-glucuronate (R13196, EC 4.2.99.25). Catalysed by unsaturated pyranuronate lyase: HacjB3_04790, HacjB3_06565.
